LOC107823205 targets (part 4 of 4)
Nicotiana tabacum, PlantRegMap

Genes with the motif in their promoter, continued:
LOC107815665, LOC107815669, LOC107815679, LOC107815687, LOC107815712, LOC107815724, LOC107815735, LOC107815772, LOC107815774, LOC107815779, LOC107815796, LOC107815809, LOC107815832, LOC107815867, LOC107815873, LOC107815889, LOC107815892, LOC107815897, LOC107815906, LOC107815918, LOC107815919, LOC107815931, LOC107815935, LOC107815959, LOC107815977,
LOC107815986, LOC107815991, LOC107816001, LOC107816007, LOC107816021, LOC107816024, LOC107816036, LOC107816039, LOC107816041, LOC107816065, LOC107816070, LOC107816073, LOC107816077, LOC107816079, LOC107816080, LOC107816103, LOC107816107, LOC107816119, LOC107816151, LOC107816200, LOC107816218, LOC107816238, LOC107816272, LOC107816283, LOC107816324,
LOC107816333, LOC107816340, LOC107816344, LOC107816354, LOC107816360, LOC107816370, LOC107816385, LOC107816398, LOC107816403, LOC107816419, LOC107816429, LOC107816434, LOC107816440, LOC107816453, LOC107816456, LOC107816465, LOC107816477, LOC107816479, LOC107816485, LOC107816487, LOC107816493, LOC107816496, LOC107816507, LOC107816526, LOC107816536,
LOC107816546, LOC107816600, LOC107816603, LOC107816606, LOC107816615, LOC107816678, LOC107816696, LOC107816703, LOC107816707, LOC107816710, LOC107816715, LOC107816732, LOC107816754, LOC107816760, LOC107816765, LOC107816770, LOC107816808, LOC107816819, LOC107816837, LOC107816855, LOC107816856, LOC107816859, LOC107816883, LOC107816888, LOC107816895,
LOC107816896, LOC107816904, LOC107816905, LOC107816906, LOC107816915, LOC107816931, LOC107816932, LOC107816936, LOC107816941, LOC107816944, LOC107816962, LOC107816963, LOC107816968, LOC107816972, LOC107816973, LOC107816974, LOC107816975, LOC107816976, LOC107816990, LOC107816991, LOC107817023, LOC107817029, LOC107817035, LOC107817048, LOC107817053,
LOC107817054, LOC107817061, LOC107817067, LOC107817069, LOC107817071, LOC107817080, LOC107817087, LOC107817095, LOC107817098, LOC107817105, LOC107817107, LOC107817120, LOC107817129, LOC107817131, LOC107817132, LOC107817144, LOC107817177, LOC107817192, LOC107817195, LOC107817212, LOC107817223, LOC107817225, LOC107817231, LOC107817239, LOC107817244,
LOC107817286, LOC107817288, LOC107817292, LOC107817312, LOC107817323, LOC107817326, LOC107817329, LOC107817333, LOC107817337, LOC107817338, LOC107817360, LOC107817364, LOC107817365, LOC107817374, LOC107817389, LOC107817392, LOC107817395, LOC107817396, LOC107817465, LOC107817474, LOC107817477, LOC107817480, LOC107817483, LOC107817484, LOC107817490,
LOC107817499, LOC107817526, LOC107817533, LOC107817546, LOC107817590, LOC107817602, LOC107817607, LOC107817613, LOC107817618, LOC107817620, LOC107817623, LOC107817624, LOC107817630, LOC107817632, LOC107817643, LOC107817646, LOC107817647, LOC107817651, LOC107817655, LOC107817667, LOC107817679, LOC107817680, LOC107817725, LOC107817728, LOC107817760,
LOC107817763, LOC107817776, LOC107817779, LOC107817783, LOC107817791, LOC107817794, LOC107817802, LOC107817805, LOC107817827, LOC107817835, LOC107817860, LOC107817873, LOC107817895, LOC107817925, LOC107817934, LOC107817944, LOC107817958, LOC107817960, LOC107817968, LOC107817998, LOC107818006, LOC107818010, LOC107818018, LOC107818061, LOC107818079,
LOC107818082, LOC107818084, LOC107818088, LOC107818097, LOC107818105, LOC107818143, LOC107818149, LOC107818156, LOC107818163, LOC107818177, LOC107818193, LOC107818201, LOC107818216, LOC107818235, LOC107818238, LOC107818253, LOC107818278, LOC107818281, LOC107818292, LOC107818300, LOC107818320, LOC107818331, LOC107818342, LOC107818346, LOC107818348,
LOC107818428, LOC107818430, LOC107818438, LOC107818464, LOC107818472, LOC107818475, LOC107818508, LOC107818533, LOC107818539, LOC107818542, LOC107818553, LOC107818556, LOC107818569, LOC107818581, LOC107818598, LOC107818607, LOC107818616, LOC107818618, LOC107818630, LOC107818637, LOC107818644, LOC107818652, LOC107818672, LOC107818682, LOC107818685,
LOC107818690, LOC107818709, LOC107818718, LOC107818723, LOC107818729, LOC107818741, LOC107818745, LOC107818750, LOC107818774, LOC107818776, LOC107818790, LOC107818810, LOC107818812, LOC107818819, LOC107818824, LOC107818830, LOC107818847, LOC107818878, LOC107818899, LOC107818904, LOC107818921, LOC107818950, LOC107818960, LOC107818964, LOC107818975,
LOC107818994, LOC107819004, LOC107819064, LOC107819079, LOC107819080, LOC107819082, LOC107819088, LOC107819091, LOC107819094, LOC107819127, LOC107819128, LOC107819129, LOC107819135, LOC107819162, LOC107819192, LOC107819211, LOC107819232, LOC107819233, LOC107819255, LOC107819263, LOC107819269, LOC107819276, LOC107819277, LOC107819283, LOC107819298,
LOC107819315, LOC107819325, LOC107819327, LOC107819332, LOC107819334, LOC107819352, LOC107819354, LOC107819358, LOC107819364, LOC107819377, LOC107819382, LOC107819392, LOC107819397, LOC107819442, LOC107819455, LOC107819457, LOC107819469, LOC107819495, LOC107819496, LOC107819505, LOC107819508, LOC107819514, LOC107819526, LOC107819553, LOC107819556,
LOC107819569, LOC107819587, LOC107819591, LOC107819634, LOC107819653, LOC107819671, LOC107819679, LOC107819688, LOC107819695, LOC107819701, LOC107819704, LOC107819714, LOC107819719, LOC107819725, LOC107819734, LOC107819747, LOC107819763, LOC107819776, LOC107819798, LOC107819805, LOC107819807, LOC107819813, LOC107819822, LOC107819845, LOC107819848,
LOC107819865, LOC107819872, LOC107819885, LOC107819901, LOC107819916, LOC107819947, LOC107819954, LOC107819978, LOC107819980, LOC107819982, LOC107819983, LOC107820007, LOC107820015, LOC107820023, LOC107820024, LOC107820026, LOC107820028, LOC107820029, LOC107820048, LOC107820062, LOC107820065, LOC107820068, LOC107820071, LOC107820090, LOC107820097,
LOC107820100, LOC107820115, LOC107820121, LOC107820122, LOC107820152, LOC107820170, LOC107820175, LOC107820181, LOC107820195, LOC107820205, LOC107820227, LOC107820228, LOC107820237, LOC107820239, LOC107820245, LOC107820288, LOC107820335, LOC107820342, LOC107820345, LOC107820355, LOC107820356, LOC107820373, LOC107820384, LOC107820392, LOC107820410,
LOC107820418, LOC107820421, LOC107820442, LOC107820456, LOC107820466, LOC107820476, LOC107820480, LOC107820499, LOC107820500, LOC107820520, LOC107820529, LOC107820534, LOC107820538, LOC107820541, LOC107820553, LOC107820566, LOC107820573, LOC107820590, LOC107820598, LOC107820622, LOC107820626, LOC107820654, LOC107820691, LOC107820701, LOC107820719,
LOC107820734, LOC107820745, LOC107820756, LOC107820759, LOC107820773, LOC107820778, LOC107820789, LOC107820823, LOC107820843, LOC107820845, LOC107820852, LOC107820853, LOC107820859, LOC107820871, LOC107820876, LOC107820883, LOC107820904, LOC107820920, LOC107820926, LOC107820968, LOC107820969, LOC107820994, LOC107821007, LOC107821033, LOC107821041,
LOC107821049, LOC107821050, LOC107821058, LOC107821090, LOC107821126, LOC107821140, LOC107821177, LOC107821181, LOC107821226, LOC107821230, LOC107821234, LOC107821235, LOC107821244, LOC107821252, LOC107821260, LOC107821261, LOC107821268, LOC107821271, LOC107821281, LOC107821283, LOC107821309, LOC107821310, LOC107821322, LOC107821323, LOC107821329,
LOC107821331, LOC107821336, LOC107821346, LOC107821370, LOC107821371, LOC107821378, LOC107821381, LOC107821397, LOC107821404, LOC107821409, LOC107821427, LOC107821431, LOC107821432, LOC107821443, LOC107821449, LOC107821450, LOC107821453, LOC107821458, LOC107821467, LOC107821472, LOC107821474, LOC107821486, LOC107821488, LOC107821504, LOC107821518,
LOC107821520, LOC107821525, LOC107821538, LOC107821552, LOC107821556, LOC107821570, LOC107821582, LOC107821604, LOC107821605, LOC107821623, LOC107821629, LOC107821639, LOC107821641, LOC107821660, LOC107821665, LOC107821673, LOC107821691, LOC107821702, LOC107821706, LOC107821731, LOC107821766, LOC107821780, LOC107821785, LOC107821798, LOC107821799,
LOC107821808, LOC107821810, LOC107821816, LOC107821844, LOC107821860, LOC107821862, LOC107821864, LOC107821877, LOC107821878, LOC107821912, LOC107821925, LOC107821939, LOC107821941, LOC107821944, LOC107821961, LOC107821969, LOC107821980, LOC107821981, LOC107822013, LOC107822030, LOC107822045, LOC107822059, LOC107822084, LOC107822104, LOC107822138,
LOC107822200, LOC107822221, LOC107822250, LOC107822259, LOC107822273, LOC107822277, LOC107822285, LOC107822311, LOC107822317, LOC107822323, LOC107822371, LOC107822381, LOC107822389, LOC107822412, LOC107822426, LOC107822431, LOC107822433, LOC107822442, LOC107822461, LOC107822470, LOC107822482, LOC107822485, LOC107822500, LOC107822559, LOC107822562,
LOC107822577, LOC107822604, LOC107822639, LOC107822640, LOC107822642, LOC107822658, LOC107822672, LOC107822675, LOC107822685, LOC107822701, LOC107822737, LOC107822754, LOC107822774, LOC107822778, LOC107822801, LOC107822807, LOC107822810, LOC107822814, LOC107822826, LOC107822828, LOC107822839, LOC107822857, LOC107822874, LOC107822879, LOC107822893,
LOC107822894, LOC107822918, LOC107822942, LOC107822969, LOC107822980, LOC107822984, LOC107822988, LOC107822995, LOC107822999, LOC107823003, LOC107823023, LOC107823027, LOC107823039, LOC107823043, LOC107823049, LOC107823063, LOC107823087, LOC107823088, LOC107823100, LOC107823115, LOC107823120, LOC107823122, LOC107823126, LOC107823134, LOC107823138,
LOC107823143, LOC107823146, LOC107823152, LOC107823213, LOC107823214, LOC107823216, LOC107823225, LOC107823228, LOC107823230, LOC107823238, LOC107823244, LOC107823247, LOC107823316, LOC107823330, LOC107823347, LOC107823394, LOC107823401, LOC107823435, LOC107823440, LOC107823459, LOC107823464, LOC107823492, LOC107823495, LOC107823497, LOC107823527,
LOC107823547, LOC107823550, LOC107823558, LOC107823572, LOC107823575, LOC107823593, LOC107823604, LOC107823614, LOC107823625, LOC107823630, LOC107823634, LOC107823636, LOC107823682, LOC107823697, LOC107823709, LOC107823725, LOC107823732, LOC107823739, LOC107823761, LOC107823767, LOC107823770, LOC107823803, LOC107823805, LOC107823842, LOC107823857,
LOC107823858, LOC107823866, LOC107823888, LOC107823896, LOC107823897, LOC107823905, LOC107823996, LOC107824003, LOC107824010, LOC107824013, LOC107824020, LOC107824021, LOC107824024, LOC107824036, LOC107824061, LOC107824071, LOC107824075, LOC107824085, LOC107824089, LOC107824094, LOC107824113, LOC107824114, LOC107824121, LOC107824124, LOC107824134,
LOC107824139, LOC107824147, LOC107824148, LOC107824164, LOC107824170, LOC107824183, LOC107824197, LOC107824206, LOC107824226, LOC107824231, LOC107824234, LOC107824235, LOC107824237, LOC107824240, LOC107824252, LOC107824259, LOC107824260, LOC107824294, LOC107824300, LOC107824306, LOC107824309, LOC107824315, LOC107824328, LOC107824330, LOC107824339,
LOC107824350, LOC107824351, LOC107824363, LOC107824365, LOC107824369, LOC107824380, LOC107824389, LOC107824390, LOC107824393, LOC107824400, LOC107824408, LOC107824410, LOC107824459, LOC107824477, LOC107824485, LOC107824525, LOC107824526, LOC107824530, LOC107824547, LOC107824553, LOC107824570, LOC107824580, LOC107824592, LOC107824597, LOC107824645,
LOC107824648, LOC107824654, LOC107824666, LOC107824677, LOC107824680, LOC107824682, LOC107824685, LOC107824694, LOC107824757, LOC107824763, LOC107824781, LOC107824794, LOC107824802, LOC107824808, LOC107824831, LOC107824839, LOC107824851, LOC107824856, LOC107824865, LOC107824874, LOC107824882, LOC107824884, LOC107824891, LOC107824893, LOC107824894,
LOC107824911, LOC107824923, LOC107824932, LOC107824939, LOC107824952, LOC107824965, LOC107824984, LOC107824994, LOC107824999, LOC107825003, LOC107825010, LOC107825028, LOC107825031, LOC107825035, LOC107825036, LOC107825050, LOC107825061, LOC107825075, LOC107825104, LOC107825118, LOC107825151, LOC107825161, LOC107825166, LOC107825168, LOC107825170,
LOC107825171, LOC107825184, LOC107825190, LOC107825197, LOC107825205, LOC107825209, LOC107825210, LOC107825240, LOC107825250, LOC107825258, LOC107825263, LOC107825264, LOC107825282, LOC107825284, LOC107825285, LOC107825286, LOC107825287, LOC107825299, LOC107825304, LOC107825327, LOC107825345, LOC107825346, LOC107825380, LOC107825387, LOC107825393,
LOC107825425, LOC107825427, LOC107825446, LOC107825460, LOC107825461, LOC107825474, LOC107825475, LOC107825492, LOC107825507, LOC107825512, LOC107825521, LOC107825555, LOC107825560, LOC107825593, LOC107825621, LOC107825625, LOC107825629, LOC107825632, LOC107825648, LOC107825691, LOC107825714, LOC107825721, LOC107825729, LOC107825732, LOC107825753,
LOC107825777, LOC107825781, LOC107825805, LOC107825823, LOC107825845, LOC107825854, LOC107825862, LOC107825870, LOC107825883, LOC107825896, LOC107825906, LOC107825918, LOC107825923, LOC107825940, LOC107825943, LOC107825959, LOC107825969, LOC107825984, LOC107825994, LOC107826020, LOC107826043, LOC107826052, LOC107826053, LOC107826068, LOC107826079,
LOC107826088, LOC107826091, LOC107826092, LOC107826105, LOC107826109, LOC107826164, LOC107826165, LOC107826174, LOC107826178, LOC107826212, LOC107826220, LOC107826232, LOC107826258, LOC107826264, LOC107826270, LOC107826271, LOC107826274, LOC107826282, LOC107826301, LOC107826305, LOC107826306, LOC107826326, LOC107826343, LOC107826371, LOC107826383,
LOC107826384, LOC107826419, LOC107826422, LOC107826426, LOC107826430, LOC107826435, LOC107826440, LOC107826448, LOC107826452, LOC107826459, LOC107826464, LOC107826477, LOC107826481, LOC107826518, LOC107826527, LOC107826551, LOC107826576, LOC107826577, LOC107826599, LOC107826601, LOC107826605, LOC107826616, LOC107826619, LOC107826623, LOC107826638,
LOC107826642, LOC107826647, LOC107826649, LOC107826657, LOC107826659, LOC107826678, LOC107826686, LOC107826708, LOC107826715, LOC107826739, LOC107826761, LOC107826783, LOC107826794, LOC107826814, LOC107826817, LOC107826835, LOC107826862, LOC107826873, LOC107826907, LOC107826909, LOC107826915, LOC107826916, LOC107826961, LOC107826993, LOC107827003,
LOC107827007, LOC107827010, LOC107827024, LOC107827044, LOC107827067, LOC107827080, LOC107827089, LOC107827093, LOC107827100, LOC107827101, LOC107827107, LOC107827108, LOC107827121, LOC107827130, LOC107827141, LOC107827147, LOC107827161, LOC107827162, LOC107827201, LOC107827222, LOC107827240, LOC107827245, LOC107827246, LOC107827247, LOC107827249,
LOC107827260, LOC107827275, LOC107827281, LOC107827285, LOC107827305, LOC107827321, LOC107827346, LOC107827349, LOC107827355, LOC107827365, LOC107827377, LOC107827405, LOC107827409, LOC107827417, LOC107827420, LOC107827422, LOC107827442, LOC107827453, LOC107827477, LOC107827495, LOC107827516, LOC107827557, LOC107827564, LOC107827565, LOC107827577,
LOC107827578, LOC107827601, LOC107827608, LOC107827619, LOC107827620, LOC107827633, LOC107827657, LOC107827674, LOC107827682, LOC107827686, LOC107827701, LOC107827707, LOC107827719, LOC107827724, LOC107827730, LOC107827731, LOC107827745, LOC107827748, LOC107827765, LOC107827770, LOC107827771, LOC107827784, LOC107827785, LOC107827807, LOC107827821,
LOC107827822, LOC107827823, LOC107827854, LOC107827862, LOC107827895, LOC107827910, LOC107827939, LOC107827942, LOC107827945, LOC107827950, LOC107827995, LOC107827998, LOC107828000, LOC107828005, LOC107828033, LOC107828035, LOC107828037, LOC107828043, LOC107828046, LOC107828094, LOC107828110, LOC107828129, LOC107828134, LOC107828144, LOC107828145,
LOC107828148, LOC107828170, LOC107828210, LOC107828221, LOC107828223, LOC107828249, LOC107828265, LOC107828266, LOC107828276, LOC107828287, LOC107828292, LOC107828294, LOC107828295, LOC107828308, LOC107828314, LOC107828319, LOC107828321, LOC107828332, LOC107828351, LOC107828357, LOC107828367, LOC107828384, LOC107828394, LOC107828411, LOC107828439,
LOC107828472, LOC107828481, LOC107828487, LOC107828489, LOC107828497, LOC107828529, LOC107828535, LOC107828543, LOC107828555, LOC107828556, LOC107828565, LOC107828576, LOC107828581, LOC107828587, LOC107828591, LOC107828595, LOC107828604, LOC107828615, LOC107828644, LOC107828655, LOC107828660, LOC107828672, LOC107828676, LOC107828677, LOC107828683,
LOC107828693, LOC107828700, LOC107828718, LOC107828723, LOC107828728, LOC107828730, LOC107828732, LOC107828736, LOC107828750, LOC107828764, LOC107828767, LOC107828781, LOC107828796, LOC107828809, LOC107828831, LOC107828836, LOC107828880, LOC107828884, LOC107828892, LOC107828907, LOC107828942, LOC107828949, LOC107828958, LOC107828961, LOC107828969,
LOC107828984, LOC107829013, LOC107829035, LOC107829047, LOC107829072, LOC107829077, LOC107829081, LOC107829103, LOC107829141, LOC107829145, LOC107829154, LOC107829163, LOC107829164, LOC107829170, LOC107829182, LOC107829191, LOC107829199, LOC107829201, LOC107829202, LOC107829204, LOC107829217, LOC107829250, LOC107829255, LOC107829266, LOC107829275,
LOC107829293, LOC107829295, LOC107829315, LOC107829320, LOC107829321, LOC107829330, LOC107829344, LOC107829359, LOC107829361, LOC107829364, LOC107829369, LOC107829370, LOC107829380, LOC107829397, LOC107829399, LOC107829405, LOC107829416, LOC107829466, LOC107829472, LOC107829474, LOC107829484, LOC107829491, LOC107829525, LOC107829527, LOC107829531,
LOC107829539, LOC107829556, LOC107829564, LOC107829571, LOC107829574, LOC107829586, LOC107829596, LOC107829603, LOC107829616, LOC107829628, LOC107829633, LOC107829659, LOC107829710, LOC107829754, LOC107829773, LOC107829777, LOC107829807, LOC107829816, LOC107829820, LOC107829832, LOC107829835, LOC107829840, LOC107829855, LOC107829861, LOC107829884,
LOC107829886, LOC107829905, LOC107829919, LOC107829926, LOC107829933, LOC107829942, LOC107829951, LOC107829954, LOC107829975, LOC107830000, LOC107830006, LOC107830012, LOC107830044, LOC107830045, LOC107830047, LOC107830125, LOC107830137, LOC107830140, LOC107830141, LOC107830151, LOC107830153, LOC107830211, LOC107830216, LOC107830241, LOC107830249,
LOC107830265, LOC107830292, LOC107830299, LOC107830303, LOC107830305, LOC107830318, LOC107830323, LOC107830342, LOC107830344, LOC107830384, LOC107830394, LOC107830395, LOC107830407, LOC107830422, LOC107830423, LOC107830439, LOC107830447, LOC107830456, LOC107830469, LOC107830482, LOC107830498, LOC107830515, LOC107830523, LOC107830530, LOC107830531,
LOC107830532, LOC107830546, LOC107830557, LOC107830568, LOC107830581, LOC107830585, LOC107830610, LOC107830624, LOC107830629, LOC107830636, LOC107830647, LOC107830656, LOC107830666, LOC107830668, LOC107830670, LOC107830671, LOC107830681, LOC107830695, LOC107830711, LOC107830714, LOC107830722, LOC107830730, LOC107830731, LOC107830741, LOC107830770,
LOC107830775, LOC107830783, LOC107830789, LOC107830792, LOC107830802, LOC107830810, LOC107830811, LOC107830831, LOC107830842, LOC107830850, LOC107830853, LOC107830856, LOC107830882, LOC107830896, LOC107830900, LOC107830910, LOC107830911, LOC107830913, LOC107830935, LOC107830936, LOC107830941, LOC107830953, LOC107830956, LOC107830970, LOC107830982,
LOC107830993, LOC107831000, LOC107831008, LOC107831014, LOC107831015, LOC107831017, LOC107831019, LOC107831029, LOC107831033, LOC107831036, LOC107831041, LOC107831048, LOC107831052, LOC107831054, LOC107831062, LOC107831075, LOC107831094, LOC107831120, LOC107831121, LOC107831127, LOC107831133, LOC107831142, LOC107831173, LOC107831198, LOC107831209,
LOC107831211, LOC107831242, LOC107831243, LOC107831244, LOC107831309, LOC107831328, LOC107831334, LOC107831335, LOC107831338, LOC107831349, LOC107831352, LOC107831359, LOC107831385, LOC107831393, LOC107831417, LOC107831424, LOC107831456, LOC107831465, LOC107831473, LOC107831478, LOC107831490, LOC107831495, LOC107831496, LOC107831501, LOC107831541,
LOC107831543, LOC107831548, LOC107831554, LOC107831579, LOC107831587, LOC107831599, LOC107831610, LOC107831626, LOC107831630, LOC107831642, LOC107831648, LOC107831651, LOC107831657, LOC107831660, LOC107831674, LOC107831691, LOC107831700, LOC107831701, LOC107831702, LOC107831725, LOC107831752, LOC107831756, LOC107831770, LOC107831775, LOC107831789,
LOC107831792, LOC107831796, LOC107831810, LOC107831838, LOC107831842, LOC107831851, LOC107831858, LOC107831865, LOC107831884, LOC107831890, LOC107831897, LOC107831898, LOC107831922, LOC107831927, LOC107831942, LOC107831961, LOC107831978, LOC107831982, LOC107831986, LOC107831987, LOC107832003, LOC107832019, LOC107832024, LOC107832026, LOC107832033,
LOC107832043, LOC107832054, LOC107832072, LOC107832077, LOC107832095, LOC107832157, LOC107832163, LOC107832172, LOC107832184, LOC107832187, LOC107832195, LOC107832200, LOC107832202, LOC107832214, LOC107832217, LOC107832219, LOC107832226, LOC107832250, LOC107832272, LOC107832300, LOC107832301, LOC107832302, LOC107832303, LOC107832319, LOC107832321,
LOC107832327, LOC107832345, LOC107832352, LOC107832365, LOC107832367, LOC107832374, LOC107832377, LOC107832386, LOC107832388, LOC107832394, LOC107832409, LOC107832423, LOC107832446, LOC107832450, LOC107832457, LOC107832462, LOC107832475, LOC107832490, LOC107832510, LOC107832518, LOC107832526, LOC107832561, LOC107832565, LOC107832567, LOC107832584,
LOC107832589, LOC107832594, LOC107832598, LOC107832608, LOC107832612, LOC107832618, LOC107832628, LOC107832631, LOC107832633, LOC107832637, LOC107832639, LOC107832643, LOC107832659, LOC107832667, LOC107832668, LOC107832675, LOC107832685, LOC107832697, LOC107832698, LOC107832710, LOC107832711, LOC107832716, LOC107832735, LOC107832754, LOC107832773,
LOC107832781, LOC107832783, LOC107832788, LOC107832791, LOC107832810, LOC107832813, LOC107832821, LOC107832823, LOC107832827, orf114a, orf171a, orfB, petN, rbcL, rpl33, rps13, rps3, TRNAA-AGC, TRNAA-CGC, TRNAA-UGC, TRNAC-GCA, TRNAD-GUC, TRNAE-CUC, TRNAE-UUC, TRNAG-ACC,
TRNAG-CCC, TRNAG-GCC, TRNAG-UCC, TRNAH-GUG, TRNAI-AAU, TRNAK-CUU, TRNAK-UUU, TRNAL-AAG, TRNAL-CAA, TRNAL-CAG, TRNAL-UAA, TRNAL-UAG, TRNAM-CAU, TRNAN-GUU, TRNAP-AGG, TRNAP-UGG, TRNAQ-CUG, TRNAQ-UUG, TRNAR-ACG, TRNAR-CCG, TRNAR-CCU, TRNAR-UCG, TRNAR-UCU, TRNAS-AGA, TRNAS-CGA,
TRNAS-GCU, TRNAS-UGA, TRNAT-AGU, TRNAT-UGU, TRNAV-AAC, TRNAV-CAC, TRNAV-UAC, TRNAW-CCA, TRNAY-GUA
